Fatty acid biosynthesis in Persicobacter sp. JZB09
Subsystem of KBase model GCF_001308105.1, a genome-scale metabolic model of Persicobacter sp. JZB09. It holds 29 reactions and 26 genes.
The model file names no subsystems; reactions are grouped by the subsystem or pathway that their identifiers have in BiGG, VMH, KEGG or MetaCyc, so a group may be only a fragment of its pathway.

reaction | equation | compartment | EC | gene rule | PMID
biotin-carboxyl-carrier-protein:carbon-dioxide ligase (ADP-forming) | ATP + H2CO3 + Holo-[carboxylase] ⇌ ADP + Phosphate + H+ + Carboxybiotin-carboxyl-carrier protein | cytosol | 6.3.4.14 | AO081_RS14030 and AO081_RS00150 and AO081_RS14025 | -
Dodecanoyl-[acyl-carrier protein]:malonyl-CoA C-acyltransferase(decarboxylating, oxoacyl- and enoyl-reducing) | NADH + 2 H+ + (2E)-Dodecenoyl-[acp] → NAD + Dodecanoyl-ACP | cytosol | 1.3.1.9, 2.3.1.86 | AO081_RS04595 | -
dodecanoyl-[acyl-carrier-protein]:malonyl-[acyl-carrier-protein] C-acyltransferase (decarboxylating) | Dodecanoyl-ACP + Malonyl-acyl-carrierprotein- → CO2 + 3-oxotetradecanoyl-acp + ACP | cytosol | 2.3.1.179, 2.3.1.180, 2.3.1.41 | (AO081_RS07595 and AO081_RS14040 and AO081_RS10260 and AO081_RS13775 and AO081_RS07005 and AO081_RS07020) or AO081_RS06975 | -
(3R)-3-Hydroxytetradecanoyl-[acyl-carrier-protein]:NADP+ oxidoreductase | NADP + HMA ⇌ NADPH + 3-oxotetradecanoyl-acp | cytosol | 1.1.1.100, 2.3.1.85, 2.3.1.86 | AO081_RS00885 and AO081_RS18530 and AO081_RS07025 and AO081_RS06965 and AO081_RS06025 and AO081_RS07010 | -
[Acyl-carrier-protein] acetyltransferase | CoA + H+ + hexadecanoyl-acp ⇌ Palmitoyl-CoA + ACP | cytosol | - | AO081_RS09645 and AO081_RS06870 | -
Malonyl-CoA:[acyl-carrier-protein] S-malonyltransferase | H+ + Malonyl-CoA + ACP ⇌ CoA + Malonyl-acyl-carrierprotein- | cytosol | 2.3.1.39, 2.3.1.85, 2.3.1.86 | AO081_RS09645 and AO081_RS06870 | -
butyryl-[acyl-carrier protein]:malonyl-[acyl-carrier-protein] C-acyltransferase (decarboxylating) | Butyryl-ACP + Malonyl-acyl-carrierprotein- → CO2 + 3-Oxohexanoyl-[acp] + ACP | cytosol | 2.3.1.179, 2.3.1.180, 2.3.1.41 | (AO081_RS07595 and AO081_RS14040 and AO081_RS10260 and AO081_RS13775 and AO081_RS07005 and AO081_RS07020) or AO081_RS06975 | -
(3R)-3-Hydroxyhexanoyl-[acyl-carrier-protein]:NADP+ oxidoreductase | NADP + D-3-Hydroxyhexanoyl-[acp] ⇌ NADPH + 3-Oxohexanoyl-[acp] | cytosol | 1.1.1.100, 2.3.1.85, 2.3.1.86 | AO081_RS00885 and AO081_RS18530 and AO081_RS07025 and AO081_RS06965 and AO081_RS06025 and AO081_RS07010 | -
acetyl-CoA:[acyl-carrier-protein] S-acetyltransferase | Acetyl-CoA + ACP ⇌ CoA + Acetyl-ACP | cytosol | 2.3.1.179, 2.3.1.180, 2.3.1.38 | AO081_RS07595 and AO081_RS14040 and AO081_RS10260 and AO081_RS13775 and AO081_RS07005 and AO081_RS07020 | -
Acyl-[acyl-carrier-protein]:malonyl-[acyl-carrier-protein] C-acyltransferase (decarboxylating) | Malonyl-acyl-carrierprotein- + Acetyl-ACP → CO2 + Acetoacetyl-ACP + ACP | cytosol | 2.3.1.179, 2.3.1.180, 2.3.1.41 | (AO081_RS07595 and AO081_RS14040 and AO081_RS10260 and AO081_RS13775 and AO081_RS07005 and AO081_RS07020) or AO081_RS06975 | -
(3R)-3-Hydroxybutanoyl-[acyl-carrier protein]:NADP+ oxidoreductase | NADP + (R)-3-Hydroxybutanoyl-[acyl-carrier protein] ⇌ NADPH + Acetoacetyl-ACP | cytosol | 1.1.1.100, 2.3.1.85, 2.3.1.86 | AO081_RS00885 and AO081_RS18530 and AO081_RS07025 and AO081_RS06965 and AO081_RS06025 and AO081_RS07010 | -
fatty-acyl-ACP synthase (n-C14:0ACP), mitochondrial | H2O + 2 NADP + CO2 + Myristoyl-ACP + ACP → 2 NADPH + 2 H+ + Dodecanoyl-ACP + Malonyl-acyl-carrierprotein- | cytosol | - | - | -
hexanoyl-[acyl-carrier protein]:malonyl-[acyl-carrier-protein] C-acyltransferase (decarboxylating) | H+ + Hexanoyl-ACP + Malonyl-acyl-carrierprotein- → CO2 + 3-oxooctanoyl-acp + ACP | cytosol | 2.3.1.179, 2.3.1.180, 2.3.1.41 | (AO081_RS07595 and AO081_RS14040 and AO081_RS10260 and AO081_RS13775 and AO081_RS07005 and AO081_RS07020) or AO081_RS06975 | -
(3R)-3-Hydroxyoctanoyl-[acyl-carrier-protein]:NADP+ oxidoreductase | NADP + (R)-3-Hydroxyoctanoyl-[acyl-carrier protein] ⇌ NADPH + H+ + 3-oxooctanoyl-acp | cytosol | 1.1.1.100, 2.3.1.85, 2.3.1.86 | AO081_RS00885 and AO081_RS18530 and AO081_RS07025 and AO081_RS06965 and AO081_RS06025 and AO081_RS07010 | -
Decanoyl-[acyl-carrier protein]:malonyl-[acyl-carrier-protein] C-acyltransferase (decarboxylating) | Decanoyl-ACP + Malonyl-acyl-carrierprotein- → CO2 + 3-oxododecanoyl-acp + ACP | cytosol | 2.3.1.179, 2.3.1.180, 2.3.1.41 | (AO081_RS07595 and AO081_RS14040 and AO081_RS10260 and AO081_RS13775 and AO081_RS07005 and AO081_RS07020) or AO081_RS06975 | -
(3R)-3-Hydroxydodecanoyl-[acyl-carrier-protein]:NADP+ oxidoreductase | NADP + D-3-Hydroxydodecanoyl-[acp] ⇌ NADPH + 3-oxododecanoyl-acp | cytosol | 1.1.1.100, 2.3.1.85, 2.3.1.86 | AO081_RS00885 and AO081_RS18530 and AO081_RS07025 and AO081_RS06965 and AO081_RS06025 and AO081_RS07010 | -
Tetradecanoyl-[acyl-carrier protein]:malonyl-[acyl-carrier-protein] C-acyltransferase (decarboxylating) | Myristoyl-ACP + Malonyl-acyl-carrierprotein- → CO2 + 3-oxohexadecanoyl-acp + ACP | cytosol | 2.3.1.179, 2.3.1.180, 2.3.1.41 | (AO081_RS07595 and AO081_RS14040 and AO081_RS10260 and AO081_RS13775 and AO081_RS07005 and AO081_RS07020) or AO081_RS06975 | -
(3R)-3-Hydroxypalmitoyl-[acyl-carrier-protein]:NADP+ oxidoreductase | NADP + R-3-hydroxypalmitoyl-acyl-carrierprotein- ⇌ NADPH + 3-oxohexadecanoyl-acp | cytosol | 1.1.1.100, 2.3.1.85, 2.3.1.86 | AO081_RS00885 and AO081_RS18530 and AO081_RS07025 and AO081_RS06965 and AO081_RS06025 and AO081_RS07010 | -
Octanoyl-[acyl-carrier protein]:malonyl-[acyl-carrier-protein] C-acyltransferase (decarboxylating) | Octanoyl-ACP + Malonyl-acyl-carrierprotein- → CO2 + 3-oxodecanoyl-acp + ACP | cytosol | 2.3.1.179, 2.3.1.180, 2.3.1.41 | (AO081_RS07595 and AO081_RS14040 and AO081_RS10260 and AO081_RS13775 and AO081_RS07005 and AO081_RS07020) or AO081_RS06975 | -
(3R)-3-Hydroxydecanoyl-[acyl-carrier-protein]:NADP+ oxidoreductase | NADP + (R)-3-Hydroxydecanoyl-[acyl-carrier protein] ⇌ NADPH + H+ + 3-oxodecanoyl-acp | cytosol | 1.1.1.100, 2.3.1.85, 2.3.1.86 | AO081_RS00885 and AO081_RS18530 and AO081_RS07025 and AO081_RS06965 and AO081_RS06025 and AO081_RS07010 | -
Decanoyl-[acyl-carrier protein]:malonyl-CoA C-acyltransferase(decarboxylating, oxoacyl- and enoyl-reducing) | NADH + 2 H+ + (2E)-Decenoyl-[acp] → NAD + Decanoyl-ACP | cytosol | 1.3.1.9, 2.3.1.86 | AO081_RS04595 | -
Butyryl-[acyl-carrier protein]:malonyl-CoA C-acyltransferase(decarboxylating, oxoacyl- and enoyl-reducing) | NADH + 2 H+ + But-2-enoyl-[acyl-carrier protein] → NAD + Butyryl-ACP | cytosol | 1.3.1.9, 2.3.1.86 | AO081_RS04595 | -
rxn07579 | NADH + H+ + (2E)-Octadecenoyl-[acp] ⇌ NAD + Stearoyl-[acyl-carrier protein] | cytosol | 1.3.1.-, 1.3.1.9 | AO081_RS04595 | -
fatty-acid--CoA ligase (hexadecenoate), peroxisomal | ATP + CoA + hexadecenoate → PPi + AMP + Hexadecenoyl-CoA | cytosol | - | AO081_RS06420 and AO081_RS15290 and AO081_RS06905 and AO081_RS10535 and AO081_RS10420 and AO081_RS16555 and AO081_RS03750 | -
Octanoyl-[acyl-carrier protein]:malonyl-CoA C-acyltransferase(decarboxylating, oxoacyl- and enoyl-reducing) | NADH + H+ + (2E)-Octenoyl-[acp] → NAD + Octanoyl-ACP | cytosol | 1.3.1.9, 2.3.1.86 | AO081_RS04595 | -
Palmitate:CoA ligase (AMP-forming) | ATP + CoA + Palmitate → PPi + AMP + H+ + Palmitoyl-CoA | cytosol | 6.2.1.3 | AO081_RS06420 and AO081_RS06905 and AO081_RS15290 and AO081_RS10535 and AO081_RS03750 and AO081_RS16555 and AO081_RS10420 | -
Hexadecanoyl-[acyl-carrier protein]:malonyl-CoA C-acyltransferase(decarboxylating, oxoacyl- and enoyl-reducing) | NADH + H+ + (2E)-Hexadecenoyl-[acp] → NAD + hexadecanoyl-acp | cytosol | 1.3.1.9, 2.3.1.86 | AO081_RS04595 | -
Tetradecanoyl-[acyl-carrier protein]:malonyl-CoA C-acyltransferase(decarboxylating, oxoacyl- and enoyl-reducing) | NADH + 2 H+ + (2E)-Tetradecenoyl-[acp] → NAD + Myristoyl-ACP | cytosol | 1.3.1.9, 2.3.1.86 | AO081_RS04595 | -
Hexanoyl-[acyl-carrier protein]:malonyl-CoA C-acyltransferase(decarboxylating, oxoacyl- and enoyl-reducing) | NADH + H+ + (2E)-Hexenoyl-[acp] → NAD + Hexanoyl-ACP | cytosol | 1.3.1.9, 2.3.1.86 | AO081_RS04595 | -